A KEGG organism pathway
Organism: Jatrophihabitans cynanchi (Prokaryotes > Bacteria > Actinomycetota > Jatrophihabitans)
Projected from a reference pathway through KEGG orthologs, so not all of it need apply to this organism.
Only part of this genome's gene assignments is listed here.

[Reactions]
* Decaprenol phosphate + UDP-N-acetyl-D-glucosamine => GlcNAc-pyrophosphoryldecaprenol. UDP-N-acetyl-D-glucosamine + Decaprenol phosphate <=> UMP + GlcNAc-pyrophosphoryldecaprenol (R12075, EC 2.7.8.35). Catalysed by UDP-GlcNAc:undecaprenyl-phosphate/decaprenyl-phosphate GlcNAc-1-phosphate transferase: M6B22_19670.
* GlcNAc-pyrophosphoryldecaprenol + dTDP-L-rhamnose => Rhamnosyl-N-acetyl-glucosaminyl-decaprenyl diphosphate. dTDP-L-rhamnose + GlcNAc-pyrophosphoryldecaprenol <=> dTDP + Rhamnosyl-N-acetyl-glucosaminyl-decaprenyl diphosphate (R12077, EC 2.4.1.289). Catalysed by N-acetylglucosaminyl-diphospho-decaprenol L-rhamnosyltransferase: M6B22_07570.

Name of this pathway: Arabinogalactan biosynthesis - Mycobacterium - Jatrophihabitans cynanchi
KEGG pathway jcy00572
Class: Metabolism > Glycan biosynthesis and metabolism
